# Vitamin B6 metabolism - Tuber melanosporum
KEGG pathway tml00750
Organism: Tuber melanosporum (Eukaryotes > Fungi > Ascomycetes > Pezizomycetes)
Projected from a reference pathway through KEGG orthologs, so not all of it need apply to this organism.
Class: Metabolism > Metabolism of cofactors and vitamins

[Reactions]
  2-Oxo-3-hydroxy-4-phosphobutanoate <=> O-Phospho-4-hydroxy-L-threonine. O-Phospho-4-hydroxy-L-threonine + 2-Oxoglutarate <=> 2-Oxo-3-hydroxy-4-phosphobutanoate + L-Glutamate (R05085, EC 2.6.1.52). Catalysed by phosphoserine aminotransferase: GSTUM_00008046001.
  Pyridoxine phosphate => Pyridoxal phosphate. Pyridoxine phosphate + Oxygen <=> Hydrogen peroxide + Pyridoxal phosphate (R00278, EC 1.4.3.5). Catalysed by pyridoxamine 5'-phosphate oxidase: GSTUM_00009986001.
  D-Ribose 5-phosphate + D-Glyceraldehyde 3-phosphate + L-Glutamine => Pyridoxal phosphate. D-Ribose 5-phosphate + D-Glyceraldehyde 3-phosphate + L-Glutamine <=> Pyridoxal phosphate + L-Glutamate + 3 H2O + Orthophosphate (R10089, EC 4.3.3.6). Catalysed by pyridoxal 5'-phosphate synthase pdxS subunit: GSTUM_00005271001; pyridoxal 5'-phosphate synthase pdxT subunit: GSTUM_00000394001.
  O-Phospho-4-hydroxy-L-threonine => 4-Hydroxy-L-threonine. O-Phospho-4-hydroxy-L-threonine + H2O <=> 4-Hydroxy-L-threonine + Orthophosphate (R05086, EC 4.2.3.1). Catalysed by threonine synthase: GSTUM_00009055001.
  Pyridoxine <=> Pyridoxal. Pyridoxine + NADP+ <=> Pyridoxal + NADPH + H+ (R01708, EC 1.1.1.65). Catalysed by pyridoxine 4-dehydrogenase: GSTUM_00002653001.
  Pyridoxal => Pyridoxal phosphate. ATP + Pyridoxal <=> ADP + Pyridoxal phosphate (R00174, EC 2.7.1.35). Catalysed by pyridoxine kinase: GSTUM_00008749001.
  Pyridoxine <=> Pyridoxal. Pyridoxine + Oxygen <=> Pyridoxal + Hydrogen peroxide (R01711, EC 1.4.3.5). Catalysed by pyridoxamine 5'-phosphate oxidase: GSTUM_00009986001.
  Pyridoxine => Pyridoxine phosphate. ATP + Pyridoxine <=> ADP + Pyridoxine phosphate (R01909, EC 2.7.1.35). Catalysed by pyridoxine kinase: GSTUM_00008749001.
  Pyridoxamine phosphate => Pyridoxal phosphate. Pyridoxamine phosphate + H2O + Oxygen <=> Pyridoxal phosphate + Ammonia + Hydrogen peroxide (R00277, EC 1.4.3.5). Catalysed by pyridoxamine 5'-phosphate oxidase: GSTUM_00009986001.
  Pyridoxamine <=> Pyridoxal. Pyridoxamine + H2O + Oxygen <=> Pyridoxal + Ammonia + Hydrogen peroxide (R01710, EC 1.4.3.5). Catalysed by pyridoxamine 5'-phosphate oxidase: GSTUM_00009986001.
  Pyridoxamine => Pyridoxamine phosphate. ATP + Pyridoxamine <=> ADP + Pyridoxamine phosphate (R02493, EC 2.7.1.35). Catalysed by pyridoxine kinase: GSTUM_00008749001.

[Modules complete in this genome]
  Pyridoxal phosphate biosynthesis, R5P + glyceraldehyde-3P + glutamine => pyridoxal-P (M00916)
